Arginine and proline metabolism in Desulfovibrio aminophilus DSM 12254
Subsystem of EMBL GEMs Desulfovibrio aminophilus DSM 12254, a genome-scale metabolic model of Desulfovibrio aminophilus DSM 12254. It holds 17 reactions and 19 genes.
The model file names no subsystems; reactions are grouped by the subsystem or pathway that their identifiers have in BiGG, VMH, KEGG or MetaCyc, so a group may be only a fragment of its pathway.

1. Acetylornithine deacetylase (ACODA), EC 3.5.1.16
   N2-Acetyl-L-ornithine + H2O → Acetate + Ornithine  (cytosol)

2. Ornithine carbamoyltransferase (OCBT), EC 2.1.3.3
   Carbamoyl phosphate + Ornithine ⇌ L-Citrulline + H+ + Phosphate  (cytosol)
   Genes: WP_027174802.1

3. Argininosuccinate synthase (ARGSS), EC 6.3.4.5
   L-Aspartate + ATP + L-Citrulline → AMP + N(omega)-(L-Arginino)succinate + H+ + Diphosphate  (cytosol)
   Genes: WP_051202366.1

4. Argininosuccinate lyase (ARGSL), EC 4.3.2.1
   N(omega)-(L-Arginino)succinate ⇌ L-Arginine + Fumarate  (cytosol)
   Genes: WP_027174804.1

5. Arginine decarboxylase (ARGDC), EC 4.1.1.19
   L-Arginine + H+ → Agmatine + CO2  (cytosol)
   Genes: WP_027175056.1 or WP_027176019.1 or WP_051202575.1

6. Ornithine cyclodeaminase (ORNCD), EC 4.3.1.12
   Ornithine → Ammonium + L-Proline  (cytosol)
   Genes: WP_027175815.1

7. Acetylornithine transaminase (ACOTA), EC 2.6.1.11
   N2-Acetyl-L-ornithine + 2-Oxoglutarate ⇌ N-Acetyl-L-glutamate 5-semialdehyde + L-Glutamate  (cytosol)
   Genes: WP_027175043.1

8. N-acetyl-g-glutamyl-phosphate reductase (AGPR), EC 1.2.1.38
   N-Acetyl-L-glutamate 5-semialdehyde + NADP+ + Phosphate ⇌ N-Acetyl-L-glutamyl 5-phosphate + H+ + NADPH  (cytosol)
   Genes: WP_027175160.1

9. N-acetylglutamate synthase (ACGS), EC 2.3.1.1
   Acetyl-CoA + L-Glutamate → N-Acetyl-L-glutamate + CoA + H+  (cytosol)
   Genes: WP_027175766.1 or WP_027176838.1

10. Acetylglutamate kinase (ACGK), EC 2.7.2.8
   N-Acetyl-L-glutamate + ATP → N-Acetyl-L-glutamyl 5-phosphate + ADP  (cytosol)
   Genes: WP_027175457.1

11. Glutamate 5-kinase (GLU5K), EC 2.7.2.11
   ATP + L-Glutamate → ADP + L-Glutamate 5-phosphate  (cytosol)
   Genes: WP_027175452.1

12. Glutamate-5-semialdehyde dehydrogenase (G5SD), EC 1.2.1.41
   L-Glutamate 5-phosphate + H+ + NADPH → L-Glutamate 5-semialdehyde + NADP+ + Phosphate  (cytosol)
   Genes: WP_027175236.1

13. L-glutamate 5-semialdehyde dehydratase (spontaneous) (G5SADs)
   L-Glutamate 5-semialdehyde → 1-Pyrroline-5-carboxylate + H+ + H2O  (cytosol)
   Genes: none (spontaneous)

14. 1-pyrroline-5-carboxylate dehydrogenase (P5CD), EC 1.5.1.12
   1-Pyrroline-5-carboxylate + 2 H2O + NAD+ → L-Glutamate + H+ + NADH  (cytosol)
   Genes: WP_027176542.1

15. Pyrroline-5-carboxylate reductase (P5CR), EC 1.5.1.2
   1-Pyrroline-5-carboxylate + 2 H+ + NADPH → NADP+ + L-Proline  (cytosol)
   Genes: WP_027175055.1 or WP_027176431.1

16. Pyrroline-5-carboxylate reductase(nadh) (P5CRx), EC 1.5.99.8
   1-Pyrroline-5-carboxylate + 2 H+ + NADH → NAD+ + L-Proline  (cytosol)
   Genes: WP_027175055.1

17. Carbamoyl-phosphate synthase (glutamine-hydrolysing) (CBPS), EC 6.3.5.5
   2 ATP + L-Glutamine + H2O + Bicarbonate → 2 ADP + Carbamoyl phosphate + L-Glutamate + 2 H+ + Phosphate  (cytosol)
   Genes: WP_027174748.1 and WP_027175308.1